CTP biosynthesis via salvage pathway in Shigella sonnei Ss046

Class: Pyrimidine metabolism. Proteins placed by automatic annotation (unreviewed entries).

Sub-pathway: CTP from cytidine
Step 1 of 3: uridine/cytidine kinase (EC 2.7.1.48). Genes: udk (SSON_2119, Q3Z0D7)
  uridine + ATP = UMP + ADP + H(+) [RHEA:16825]
  cytidine + ATP = CMP + ADP + H(+) [RHEA:24674]
